Clusters of the STRING functional association network
Organism: Streptomyces clavuligerus

Mixed, incl. PspC domain, and Phosphorelay response regulator activity: ANW18478.1, ANW18479.1, ANW18480.1, ANW18481.1, pspC
Mixed, incl. Translation regulation, and Phosphoribosyltransferase-like: ANW19945.1, ANW21987.1, ANW21988.1, ANW19946.1, hpf, ANW19947.1
Mixed, incl. NodB homology domain, and Phosphorelay response regulator activity: ANW21752.1, ANW17018.1, ANW17019.1, ANW17020.1, ANW17021.1
Mixed, incl. Endonuclease III-like, conserved site-2, and Acid phosphatase homologues: ANW19706.1, ANW19707.1, ANW19708.1, ANW19709.1, ANW19710.1, ANW19711.1, ANW19712.1
Mixed, incl. NlpC/P60 family, and Rhomboid family: ANW20566.1, ANW20567.1, ANW20568.1, ANW20569.1, ANW20570.1, ANW20571.1, ANW20572.1, ANW20573.1, ANW20574.1, ANW20575.1, ANW20576.1
Mixed, incl. Rhomboid family, and Lrp/AsnC ligand binding domain: ANW20566.1, ANW20567.1, ANW20568.1, ANW20569.1, ANW20570.1, ANW20571.1
NlpC/P60 family, and NTF2-like domain superfamily: ANW20572.1, ANW20573.1, ANW20574.1, ANW20575.1, ANW20576.1
Helix_turn_helix, Lux Regulon, and Signal transduction histidine kinase, subgroup 3, dimerisation and phosphoacceptor domain: ANW17010.1, ANW17428.1, ANW21786.1, ANW17429.1, ANW17430.1, amfR, ANW21802.1, ANW17910.1, ANW17999.1, ANW18000.1, ANW18055.1, ANW21840.1, ANW18056.1, ANW18382.1, ANW18383.1, ANW18556.1, ANW21884.1, ANW18667.1, ANW18668.1, ANW18947.1, ANW18948.1, ANW18949.1, ANW18950.1, ANW18951.1, ANW19095.1, ANW19096.1, ANW19097.1, ANW19098.1, ANW19210.1, ANW19211.1, ANW21947.1, ANW19407.1, ANW19442.1, ANW19443.1, ANW19486.1, ANW19487.1, ANW19488.1, ANW19689.1, ANW19690.1, ANW19814.1, ANW21979.1, ANW19827.1, ANW22005.1, ANW20224.1, ANW20359.1, ANW20360.1, ANW20419.1, ANW20499.1, ANW20500.1, ANW20797.1, ANW20798.1, ANW20799.1, ANW20800.1, ANW20801.1, ANW20802.1, ANW21040.1, ANW21041.1, ANW21042.1, ANW21326.1, ANW21327.1
Helix_turn_helix, Lux Regulon, and Signal transduction histidine kinase, subgroup 3, dimerisation and phosphoacceptor domain: ANW17010.1, amfR, ANW21802.1, ANW17910.1, ANW17999.1, ANW18000.1, ANW18055.1, ANW21840.1, ANW18056.1, ANW18382.1, ANW18383.1, ANW18556.1, ANW21884.1, ANW18667.1, ANW18668.1, ANW18947.1, ANW18948.1, ANW18949.1, ANW18950.1, ANW18951.1, ANW19095.1, ANW19096.1, ANW19097.1, ANW19098.1, ANW19210.1, ANW19211.1, ANW21947.1, ANW19407.1, ANW19442.1, ANW19443.1, ANW19486.1, ANW19487.1, ANW19488.1, ANW19689.1, ANW19690.1, ANW19814.1, ANW21979.1, ANW19827.1, ANW22005.1, ANW20224.1, ANW20359.1, ANW20360.1, ANW20419.1, ANW20499.1, ANW20500.1, ANW21040.1, ANW21041.1, ANW21042.1, ANW21326.1, ANW21327.1
Helix_turn_helix, Lux Regulon, and Signal transduction histidine kinase, subgroup 3, dimerisation and phosphoacceptor domain: ANW17010.1, amfR, ANW21802.1, ANW17910.1, ANW17999.1, ANW18000.1, ANW18382.1, ANW18383.1, ANW18556.1, ANW21884.1, ANW18667.1, ANW18668.1, ANW19095.1, ANW19096.1, ANW19097.1, ANW19098.1, ANW19210.1, ANW19211.1, ANW21947.1, ANW19407.1, ANW19442.1, ANW19443.1, ANW19486.1, ANW19487.1, ANW19488.1, ANW19689.1, ANW19690.1, ANW19814.1, ANW21979.1, ANW19827.1, ANW22005.1, ANW20224.1, ANW20359.1, ANW20360.1, ANW20419.1, ANW20499.1, ANW20500.1, ANW21040.1, ANW21041.1, ANW21042.1, ANW21326.1, ANW21327.1
Helix_turn_helix, Lux Regulon, and Signal transduction histidine kinase, subgroup 3, dimerisation and phosphoacceptor domain: ANW17010.1, amfR, ANW21802.1, ANW17910.1, ANW17999.1, ANW18000.1, ANW18382.1, ANW18383.1, ANW18556.1, ANW21884.1, ANW18667.1, ANW18668.1, ANW19210.1, ANW19211.1, ANW21947.1, ANW19407.1, ANW19442.1, ANW19443.1, ANW19486.1, ANW19487.1, ANW19488.1, ANW19689.1, ANW19690.1, ANW19814.1, ANW21979.1, ANW19827.1, ANW22005.1, ANW20224.1, ANW20359.1, ANW20360.1, ANW20419.1, ANW20499.1, ANW20500.1, ANW21040.1, ANW21041.1, ANW21042.1
Helix_turn_helix, Lux Regulon, and Signal transduction histidine kinase, subgroup 3, dimerisation and phosphoacceptor domain: ANW17010.1, amfR, ANW21802.1, ANW17910.1, ANW17999.1, ANW18000.1, ANW18382.1, ANW18383.1, ANW18556.1, ANW21884.1, ANW18667.1, ANW18668.1, ANW19210.1, ANW19211.1, ANW21947.1, ANW19407.1, ANW19442.1, ANW19443.1, ANW19689.1, ANW19690.1, ANW19814.1, ANW21979.1, ANW19827.1, ANW20224.1, ANW20359.1, ANW20360.1, ANW20419.1, ANW20499.1, ANW20500.1
Helix_turn_helix, Lux Regulon, and Histidine kinase: ANW17010.1, amfR, ANW21802.1, ANW18382.1, ANW18383.1, ANW18556.1, ANW21884.1, ANW18667.1, ANW18668.1, ANW19210.1, ANW19211.1, ANW19442.1, ANW19443.1, ANW19689.1, ANW19690.1, ANW19814.1, ANW21979.1, ANW19827.1, ANW20359.1, ANW20360.1, ANW20419.1, ANW20499.1, ANW20500.1
Histidine kinase, and Helix_turn_helix, Lux Regulon: amfR, ANW21802.1, ANW18382.1, ANW18383.1, ANW21884.1, ANW18667.1, ANW18668.1, ANW19210.1, ANW19211.1, ANW19442.1, ANW19443.1, ANW19814.1, ANW21979.1, ANW20359.1, ANW20360.1, ANW20499.1, ANW20500.1
Putative sensor, and Helix_turn_helix, Lux Regulon: ANW21802.1, ANW18382.1, ANW18383.1, ANW21884.1, ANW18667.1, ANW18668.1, ANW19814.1, ANW21979.1, ANW20359.1, ANW20360.1
Mixed, incl. DNA replication, and Nucleotide excision repair: ANW17040.1, ANW17059.1, ANW17151.1, ANW17263.1, ANW17264.1, lig, dnaQ2, parC, parE, ANW17707.1, lexA, dinG, recA, ANW21816.1, nei2, mutM, ligA, ku, ligD, ANW18162.1, ANW18186.1, ANW18259.1, ANW18263.1, ANW18553.1, ANW18925.1, dnaZX, gyrA, gyrBS, recF, dpoB, dnaA, ANW19279.1, ANW19283.1, ANW19298.1, ANW19334.1, ANW19335.1, recR, topA, holB, sdrA, ANW20164.1, nei1, ANW22017.1, recO, dnaG, dnaE, polA-2, uvrB, uvrA, uvrC, ANW22064.1, ANW21011.1, dnaQ1, priA-2, dinB, sbcD, ANW21254.1, ANW22102.1, ANW21557.1
Helix_turn_helix, Lux Regulon: ANW21802.1, ANW18382.1, ANW18383.1, ANW19814.1, ANW21979.1
Putative sensor, and Helix_turn_helix, Lux Regulon: ANW21884.1, ANW18667.1, ANW18668.1, ANW20359.1, ANW20360.1
DNA replication, and Nucleotide excision repair: ANW17040.1, ANW17151.1, dnaQ2, parC, parE, ANW17707.1, lexA, dinG, recA, ANW18186.1, ANW18259.1, ANW18263.1, ANW18553.1, ANW18925.1, dnaZX, gyrA, gyrBS, recF, dpoB, dnaA, ANW19279.1, ANW19283.1, ANW19298.1, ANW19334.1, ANW19335.1, recR, topA, holB, sdrA, ANW20164.1, ANW22017.1, recO, dnaG, dnaE, polA-2, uvrB, uvrA, uvrC, ANW22064.1, ANW21011.1, dnaQ1, priA-2, dinB, sbcD, ANW21254.1, ANW22102.1
Mixed, incl. DNA-templated DNA replication, and Nucleotide excision repair: ANW17040.1, ANW17151.1, parC, parE, ANW17707.1, lexA, dinG, recA, ANW18186.1, ANW18259.1, ANW18263.1, ANW18553.1, ANW18925.1, gyrA, gyrBS, recF, dpoB, dnaA, ANW19283.1, ANW19298.1, ANW19334.1, ANW19335.1, recR, topA, sdrA, recO, dnaG, polA-2, uvrB, uvrA, uvrC, ANW21011.1, dinB, sbcD, ANW21254.1, ANW22102.1
Putative sensor, and Helix_turn_helix, Lux Regulon: amfR, ANW19442.1, ANW19443.1, ANW20499.1, ANW20500.1
Mixed, incl. Nucleotide excision repair, and DNA recombination: ANW17040.1, ANW17707.1, lexA, dinG, recA, ANW18259.1, ANW18263.1, ANW18553.1, ANW18925.1, ANW19298.1, ANW19334.1, ANW19335.1, recR, topA, sdrA, recO, polA-2, uvrB, uvrA, uvrC, ANW21011.1, dinB, sbcD, ANW21254.1, ANW22102.1
Mixed, incl. SOS response, and UmuC domain: ANW17040.1, lexA, recA, ANW18263.1, ANW18553.1, ANW19334.1, ANW19335.1, recR, recO, uvrB, uvrA, uvrC, dinB
Mixed, incl. Histidine kinase, and ABC-2 transporter: ANW19095.1, ANW19096.1, ANW19097.1, ANW19098.1, ANW21326.1, ANW21327.1
DNA excision, and UvrD-like DNA helicase, C-terminal: ANW17040.1, ANW18263.1, ANW18553.1, uvrB, uvrA, uvrC
Mixed, incl. cob(I)yrinic acid a,c-diamide adenosyltransferase activity, and Peptidase family M1 domain: ANW18947.1, ANW18948.1, ANW18949.1, ANW18950.1, ANW18951.1
Mixed, incl. Concanavalin A-like lectin/glucanase domain superfamily, and Bacterial transcriptional regulator: ANW20797.1, ANW20798.1, ANW20799.1, ANW20800.1, ANW20801.1
Mixed, incl. Cytochrome complex, and GAF domain: ANW19182.1, ANW19301.1, ANW19302.1, ANW19303.1, ANW19304.1, ANW20339.1, ANW20340.1, ANW21552.1, ANW21553.1, ANW21554.1
Mixed, incl. Detection of stimulus, and Cyclic nucleotide-binding domain: ANW19182.1, ANW19304.1, ANW21552.1, ANW21553.1, ANW21554.1
Mixed, incl. PspC domain, and ATPase-coupled lipid transmembrane transporter activity: ANW18554.1, ANW18557.1, ANW18558.1, ANW18559.1, sprJ, ANW20543.1, ANW20544.1, ANW20545.1, ANW22039.1, ANW20546.1, ANW20547.1, ANW20548.1, ANW20550.1
Mixed, incl. Methyltransferase domain, and Evasion of host immune response: ANW20544.1, ANW20545.1, ANW20546.1, ANW20547.1, ANW20548.1
PspC domain, and Identical protein binding: ANW18554.1, ANW18557.1, ANW18558.1, ANW18559.1, ANW22039.1
Mixed, incl. Pilus, and Queuosine metabolic process: ANW18400.1, ANW20857.1, queA, ANW20859.1, ANW20860.1, ANW20861.1, ANW20862.1
Mixed, incl. Methyltransferase complex, and Malate dehydrogenase (quinone) activity: ANW17013.1, ANW19059.1, trmB, ANW19061.1, ANW20471.1, ANW20985.1, ANW20986.1, ANW20987.1, ANW20988.1, ANW20989.1
Methyltransferase complex, and Malate dehydrogenase (quinone) activity: ANW17013.1, ANW19059.1, trmB, ANW19061.1, ANW20988.1
PD-(D/E)XK endonuclease-like domain superfamily, and Domain in cystathionine beta-synthase and other proteins.: ANW20471.1, ANW20985.1, ANW20986.1, ANW20987.1, ANW20989.1
Mixed, incl. ABC transporter-like, ATP-binding domain, and ABC-2 transporter: ANW16874.1, ANW16875.1, ANW16912.1, ANW16913.1, ANW16914.1, ANW16915.1, amfA, amfB, ANW17479.1, ANW17480.1, ANW17989.1, ANW17990.1, ANW17991.1, ANW17996.1, ANW18043.1, ANW18044.1, ANW18045.1, ANW18046.1, ANW21855.1, ANW18442.1, ANW18443.1, ANW21886.1, ANW18678.1, ANW18679.1, ANW18680.1, ANW18822.1, ANW18823.1, ANW18879.1, ANW21904.1, ANW18880.1, ANW19120.1, ANW19162.1, ANW19350.1, ANW19351.1, ANW19352.1, ANW19659.1, ANW20125.1, ANW20126.1, ANW20133.1, ANW20134.1, ANW20135.1, ANW20464.1, ANW20465.1, ANW20856.1, ANW20928.1, ANW20929.1, ANW20930.1, ANW20953.1, ANW22086.1, ANW21308.1, ANW21309.1, ANW21310.1, ANW21311.1, ANW21312.1, ANW21313.1, ANW21349.1, ANW21389.1, spoVK, ANW21668.1, ANW21681.1
Mixed, incl. ABC-2 transporter, and Daunorubicin resistance ABC transporter ATP-binding subunit DrrA: ANW16874.1, ANW16875.1, ANW16912.1, ANW16913.1, ANW16914.1, ANW16915.1, ANW17989.1, ANW17990.1, ANW17991.1, ANW18043.1, ANW18044.1, ANW18045.1, ANW18046.1, ANW18442.1, ANW18443.1, ANW21886.1, ANW18678.1, ANW18679.1, ANW18680.1, ANW18822.1, ANW18823.1, ANW18879.1, ANW21904.1, ANW18880.1, ANW19350.1, ANW19351.1, ANW19352.1, ANW20125.1, ANW20126.1, ANW20133.1, ANW20134.1, ANW20135.1, ANW20464.1, ANW20465.1, ANW21681.1
Mixed, incl. ABC-2 family transporter protein, and ABC transporter transmembrane region: ANW16874.1, ANW16875.1, ANW17989.1, ANW17990.1, ANW17991.1, ANW18043.1, ANW18044.1, ANW18045.1, ANW18046.1, ANW21886.1, ANW18678.1, ANW18679.1, ANW18680.1, ANW18822.1, ANW18823.1, ANW20125.1, ANW20126.1, ANW21681.1
Mixed, incl. ABC-2 family transporter protein, and ABC transporter transmembrane region: ANW16874.1, ANW16875.1, ANW17989.1, ANW17990.1, ANW17991.1, ANW21886.1, ANW18678.1, ANW18679.1, ANW18680.1, ANW18822.1, ANW18823.1, ANW20125.1, ANW20126.1
